Fatty Acid Degradation in Pandoraea fibrosis
Subsystem of 1891094.4 (emmamglass/ProbioticsAndWomensHealth), a genome-scale metabolic model of Pandoraea fibrosis. It holds 10 reactions and 66 genes.
The model file names no subsystems; reactions are grouped by the subsystem or pathway that their identifiers have in BiGG, VMH, KEGG or MetaCyc, so a group may be only a fragment of its pathway.
Gene identifiers with a prefix, such as pseq:AD006_00390, appear to be sequence matches in KEGG and can belong to other species.

reaction | equation | compartment | EC | gene rule | PMID
Butanoyl-CoA:oxygen 2-oxidoreductase | Butyryl-CoA + FAD <=> Crotonyl-CoA + FADH2 | cytosol | 1.3.3.6, 1.3.8.1, 1.3.99.- | pseq:AD006_00390 or reh:H16_B0752 or fil:BN1229_v1_0112 or rrs:RoseRS_2972 or fnu:FN1424 or bme:BMEII0495 or mee:DA075_21555 or ctc:CTC_01387 or pfib:PI93_018375 or pfib:PI93_011460 or boz:DBV39_08730 or palg:HFP57_14405 or rpa:RPA1710 or aca:ACP_2397 or fre:Franean1_4497 or kpul:GXN76_15705 or ali:AZOLI_p10028 or reu:Reut_B3835 or sphu:SPPYR_1918 or rop:ROP_26640 or pfib:PI93_021360 or pfib:PI93_021210 or pfib:PI93_014185 | -
Probable Enoyl-Coa Hydratase/Isomerase | H2O + Crotonyl-CoA <=> (S)-3-Hydroxybutyryl-CoA | cytosol | 4.2.1.-, 4.2.1.17, 4.2.1.55 | pfib:PI93_002095 or pfib:PI93_022000 or pfib:PI93_006160 or gau:GAU_0816 or dex:HWD60_13890 or pir:VN12_13235 or slx:SLAV_34395 or pfib:PI93_016085 or pfib:PI93_019965 or asoc:CB4_02579 or pfib:PI93_021165 or pfib:PI93_014380 | -
Long-Chain-3-Hydroxyacyl-Coa Dehydrogenase | (S)-3-Hydroxybutyryl-CoA + NAD <=> Acetoacetyl-CoA + NADH + H+ | cytosol | 1.1.1.211, 1.1.1.35 | pfib:PI93_014320 or cbw:RR42_s3042 or pfib:PI93_004010 or frc:KX01_1772 | -
Acetyl-Coa C-Acyltransferase, Putative / 3-Ketoacyl-Coa Thiolase, Putative | 2 Acetyl-CoA <=> CoA + Acetoacetyl-CoA | cytosol | 2.3.1.9 | pfib:PI93_014170 or pfib:PI93_013830 or pfib:PI93_001970 or abq:ABAZ39_25300 or pfib:PI93_009360 or pfib:PI93_013805 | -
Glutaryl-CoA:(acceptor) 2,3-oxidoreductase (decarboxylating) | FAD + H+ + Glutaryl-CoA <=> CO2 + Crotonyl-CoA + FADH2 | cytosol | 1.3.99.7 | pfib:PI93_010165 | -
Lauroyl-CoA:(acceptor) 2,3-oxidoreductase | (2E)-Dodecenoyl-CoA + FADH2 => Lauroyl-CoA + FAD | cytosol | 1.3.3.6, 1.3.99.-, 1.3.99.13 | pseq:AD006_00390 or fil:BN1229_v1_0112 or rrs:RoseRS_2972 or bme:BMEII0495 or mee:DA075_21555 or pfib:PI93_018375 or pfib:PI93_011460 or boz:DBV39_08730 or rpa:RPA1710 or fre:Franean1_4497 or reu:Reut_B3835 or sphu:SPPYR_1918 or rop:ROP_26640 or pfib:PI93_021360 or pfib:PI93_021210 or pfib:PI93_014185 | -
Octanoyl-CoA:oxygen 2-oxidoreductase | (2E)-Octenoyl-CoA + FADH2 => Octanoyl-CoA + FAD | cytosol | 1.3.3.6, 1.3.99.-, 1.3.99.13 | pseq:AD006_00390 or fil:BN1229_v1_0112 or rrs:RoseRS_2972 or bme:BMEII0495 or mee:DA075_21555 or pfib:PI93_018375 or pfib:PI93_011460 or boz:DBV39_08730 or rpa:RPA1710 or fre:Franean1_4497 or reu:Reut_B3835 or sphu:SPPYR_1918 or rop:ROP_26640 or pfib:PI93_021360 or pfib:PI93_021210 or pfib:PI93_014185 | -
Decanoyl-CoA:(acceptor) 2,3-oxidoreductase | (2E)-Decenoyl-CoA + FADH2 => Decanoyl-CoA + FAD | cytosol | 1.3.3.6, 1.3.99.-, 1.3.99.13 | pseq:AD006_00390 or fil:BN1229_v1_0112 or rrs:RoseRS_2972 or bme:BMEII0495 or mee:DA075_21555 or pfib:PI93_018375 or pfib:PI93_011460 or boz:DBV39_08730 or rpa:RPA1710 or fre:Franean1_4497 or reu:Reut_B3835 or sphu:SPPYR_1918 or rop:ROP_26640 or pfib:PI93_021360 or pfib:PI93_021210 or pfib:PI93_014185 | -
primary_alcohol:NAD+ oxidoreductase | 1-Alcohol + NAD <=> NADH + H+ + RCHO | cytosol | 1.1.1.1, 1.1.1.71 | reh:H16_B0517 or rme:Rmet_4943 or pfib:PI93_005710 or cpra:CPter91_4523 or rle:pRL120602 or rpa:RPA2018 or rpc:RPC_2974 or trb:HB776_18375 or pfib:PI93_007475 or reh:H16_B1699 | -
Aldehyde:NAD+ oxidoreductase | H2O + NAD + RCHO <=> Fatty acid + NADH + 2 H+ | cytosol | 1.2.1.3, 1.2.1.5 | pfib:PI93_010870 or pfib:PI93_016285 or pfib:PI93_004755 or bxe:Bxe_A0172 or pfib:PI93_021620 or cnc:CNE_BB1p05400 or sld:T261_0279 or pfib:PI93_021125 or ctt:CtCNB1_3907 or pfib:PI93_002975 | -